L-isoleucine biosynthesis in Alkalibaculum sporogenes

Class: Amino-acid biosynthesis. Proteins placed by automatic annotation (unreviewed entries).

Sub-pathway: 2-oxobutanoate from pyruvate
Step 1 of 3: (R)-citramalate synthase (EC 2.3.3.21). Genes: GC105_05675 (A0A6A7K7F7)
  pyruvate + acetyl-CoA + H2O = (3R)-citramalate + CoA + H(+) [RHEA:19045]

Sub-pathway: L-isoleucine from 2-oxobutanoate
Step 1 of 4: acetolactate synthase (EC 2.2.1.6). Genes: ilvB (GC105_00380, A0A6A7K467), ilvN (GC105_00385, A0A6A7K531), ilvB (GC105_05680, A0A6A7K7D5), ilvN (GC105_12525, A0A6A7KB26), ilvB (GC105_12530, A0A6A7KB84)
  2 pyruvate + H(+) = (2S)-2-acetolactate + CO2 [RHEA:25249]
Step 2 of 4: ketol-acid reductoisomerase (NADP(+)) (EC 1.1.1.86); ketol-acid reductoisomerase [NAD(P)(+)] (EC 1.1.1.383). Genes: ilvC (GC105_05690, A0A6A7K772)
  (2R)-2,3-dihydroxy-3-methylbutanoate + NADP(+) = (2S)-2-acetolactate + NADPH + H(+) [RHEA:22068]
  (2R,3R)-2,3-dihydroxy-3-methylpentanoate + NADP(+) = (S)-2-ethyl-2-hydroxy-3-oxobutanoate + NADPH + H(+) [RHEA:13493]
Step 3 of 4: dihydroxy-acid dehydratase (EC 4.2.1.9). Genes: ilvD (GC105_05685, A0A6A7K850)
  (2R)-2,3-dihydroxy-3-methylbutanoate = 3-methyl-2-oxobutanoate + H2O [RHEA:24809]
  (2R,3R)-2,3-dihydroxy-3-methylpentanoate = (S)-3-methyl-2-oxopentanoate + H2O [RHEA:27694]
Step 4 of 4: branched-chain-amino-acid transaminase (EC 2.6.1.42). Genes: GC105_10445 (A0A6A7K9P3)
  L-valine + 2-oxoglutarate = 3-methyl-2-oxobutanoate + L-glutamate [RHEA:24813]
  L-leucine + 2-oxoglutarate = 4-methyl-2-oxopentanoate + L-glutamate [RHEA:18321]
  L-isoleucine + 2-oxoglutarate = (S)-3-methyl-2-oxopentanoate + L-glutamate [RHEA:24801]
